Tetrapyrrole biosynthesis I

Organism: Triticum dicoccoides
Source: Plant Reactome R-TDI-4827054; GO: tetrapyrrole biosynthetic process (GO:0033014)

Inferred computationally, by protein orthology, from the curated rice pathway; names of forms and residue numbers follow that pathway's proteins.

Part of: Cofactor biosyntheses

Steps in order:

(1) glutamate-1-semialdehyde 2,1-aminomutase
glutamate-1-semialdehyde -> 5-amino-levulinate
Location: plastid stroma
Enzyme or catalyst: Homologues of glutamate-1-semialdehyde 2,1-aminomutase (LOC_OS08G41990.1), glutamate-1-semialdehyde 2,1-aminomutase activity (EC 5.4.3.8)
Where:
  glutamate-1-semialdehyde = (S)-4-amino-5-oxopentanoic acid
  5-amino-levulinate = 5-ammoniolevulinate
  Homologues of glutamate-1-semialdehyde 2,1-aminomutase (LOC_OS08G41990.1) = any of LOC119337952, TRIDC7AG033880
Followed by: step 2

(2) porphobilinogen synthase
2 5-amino-levulinate -> PBG + 2 H2O
Location: plastid stroma
Enzyme or catalyst: Homologues of porphobilinogen synthase (LOC_OS06G49110.1), porphobilinogen synthase activity (EC 4.2.1.24)
Where:
  PBG = porphobilinogen(1-)
  Homologues of porphobilinogen synthase (LOC_OS06G49110.1) = any of LOC119337109, LOC119328648
Followed by: step 3

(3) hydroxymethylbilane synthase
4 PBG + H2O -> 4 NH3 + HMBL
Location: plastid stroma
Enzyme or catalyst: Homologues of hydroxymethylbilane synthase (LOC_OS02G07230.1), hydroxymethylbilane synthase activity (EC 2.5.1.61)
Where:
  HMBL = preuroporphyrinogen(8-)
  Homologues of hydroxymethylbilane synthase (LOC_OS02G07230.1) = any of TRIDC6AG019580, TRIDC6BG025640
Followed by: step 4

(4) uroporphyrinogen-III synthase
HMBL -> H2O + uroporphyrinogen-III
Location: plastid stroma
Enzyme or catalyst: Homologues of uroporphyrinogen-III synthase (LOC_OS03G08730.1), uroporphyrinogen-III synthase activity (EC 4.2.1.75)
Where:
  Homologues of uroporphyrinogen-III synthase (LOC_OS03G08730.1) = any of LOC119284497, TRIDC4BG051520

Participating genes (8): LOC119284497, LOC119328648, LOC119337109, LOC119337952, TRIDC4BG051520, TRIDC6AG019580, TRIDC6BG025640, TRIDC7AG033880